oleate beta-oxidation (thioesterase-dependent, yeast) in Roseitalea porphyridii
Subsystem of Roseitalea-porphyridii (paromita98/RECONSTRUCTION-OF-GENOME-SCALE-METABOLIC-MODEL), a genome-scale metabolic model of Roseitalea porphyridii. It holds 5 reactions and 2 genes.

reaction | equation | compartment | EC | gene rule | PMID
rxn02869_c0: 3-cis-Dodecenoyl-CoA delta3-cis-delta2-trans-isomerase | (3Z)-Dodecenoyl-CoA ⇌ H+ + (2E)-Dodecenoyl-CoA | cytosol | 5.3.3.8 | NZ_CP036532_1_2273782_2271833 or NZ_CP036532_1_379266_381437 | -
rxn03254_c0: cis,cis-3,6-Dodecadienoyl-CoA delta3-cis-delta2-trans-isomerase | cis,cis-3,6-Dodecadienoyl-CoA ⇌ trans,cis-Lauro-2,6-dienoyl-CoA | cytosol | 5.3.3.8 | NZ_CP036532_1_2273782_2271833 or NZ_CP036532_1_379266_381437 | -
rxn08706_c0: hexadecenoyl-coa cis-trans isomerization | Hexadecenoyl-CoA → H+ + (2E)-Hexadecenoyl-CoA | cytosol | 5.3.3.8 | NZ_CP036532_1_2273782_2271833 or NZ_CP036532_1_379266_381437 | -
rxn09038_c0: Octadecenoyl-coa cis-trans isomerization | Octadecenoyl-CoA → (2E)-Octadecenoyl-CoA | cytosol | 5.3.3.8 | NZ_CP036532_1_2273782_2271833 or NZ_CP036532_1_379266_381437 | -
rxn09288_c0: tetradecenoyl-coa cis-trans isomerization | Tetradecenoyl-CoA → H+ + (2E)-Tetradecenoyl-CoA | cytosol | 5.3.3.8 | NZ_CP036532_1_2273782_2271833 or NZ_CP036532_1_379266_381437 | -